Organism: Pedobacter kyungheensis. Proteins placed by automatic annotation (unreviewed entries).

Sub-pathway: (S)-dihydroorotate from bicarbonate
Step 1 of 3: carbamoyl-phosphate synthase (glutamine-hydrolyzing) (EC 6.3.5.5); glutaminase (EC 3.5.1.2). Genes: carA (OC25_14735, A0A0C1FME5)
  hydrogencarbonate + L-glutamine + 2 ATP + H2O = carbamoyl phosphate + L-glutamate + 2 ADP + phosphate + 2 H(+) [RHEA:18633]
  L-glutamine + H2O = L-glutamate + NH4(+) [RHEA:15889]
Step 2 of 3: aspartate carbamoyltransferase (EC 2.1.3.2). Genes: pyrB (OC25_24390, A0A0C1FCP5)
  carbamoyl phosphate + L-aspartate = N-carbamoyl-L-aspartate + phosphate + H(+) [RHEA:20013]

Sub-pathway: orotate from (S)-dihydroorotate (quinone route)
Step 1 of 1: dihydroorotate dehydrogenase (quinone) (EC 1.3.5.2). Genes: pyrD (OC25_19920, A0A0C1FUW1)
  (S)-dihydroorotate + a quinone = orotate + a quinol [RHEA:30187]

Sub-pathway: UMP from orotate
Step 1 of 2: orotate phosphoribosyltransferase (EC 2.4.2.10). Genes: pyrE (OC25_17405, A0A0C1D5U0)
  orotidine 5'-phosphate + diphosphate = orotate + 5-phospho-alpha-D-ribose 1-diphosphate [RHEA:10380]
Step 2 of 2: orotidine-5'-phosphate decarboxylase (EC 4.1.1.23). Genes: OC25_24690 (A0A0C1FB07)
  orotidine 5'-phosphate + H(+) = UMP + CO2 [RHEA:11596]

Pathway: UMP biosynthesis via de novo pathway (pyrimidine metabolism) in Pedobacter kyungheensis.
